Organism: Marinobacter daqiaonensis. Proteins placed by automatic annotation (unreviewed entries).

Other members. Genes: SAMN05216203_0519 (A0A1I6GVI1)

Pathway: siroheme biosynthesis (porphyrin-containing compound metabolism) in Marinobacter daqiaonensis.
